Kalax.0001s0108 targets
Kalanchoe marnieriana, PlantRegMap

Method: promoter scan with the factor's binding motif, no further support

Genes with the motif in their promoter (761):
Kalax.0001s0011, Kalax.0001s0088, Kalax.0001s0122, Kalax.0002s0086, Kalax.0002s0159, Kalax.0002s0187, Kalax.0002s0188, Kalax.0002s0229, Kalax.0002s0249, Kalax.0002s0294, Kalax.0002s0304, Kalax.0003s0072, Kalax.0003s0150, Kalax.0003s0193, Kalax.0003s0210, Kalax.0003s0217, Kalax.0003s0275, Kalax.0003s0291, Kalax.0003s0310, Kalax.0004s0007, Kalax.0004s0051, Kalax.0004s0121, Kalax.0004s0179, Kalax.0004s0182, Kalax.0004s0211,
Kalax.0004s0240, Kalax.0004s0241, Kalax.0005s0007, Kalax.0005s0035, Kalax.0005s0169, Kalax.0005s0195, Kalax.0005s0210, Kalax.0005s0308, Kalax.0006s0025, Kalax.0006s0030, Kalax.0006s0039, Kalax.0006s0062, Kalax.0007s0010, Kalax.0007s0051, Kalax.0007s0109, Kalax.0008s0129, Kalax.0008s0130, Kalax.0008s0145, Kalax.0008s0153, Kalax.0008s0196, Kalax.0009s0069, Kalax.0009s0127, Kalax.0009s0234, Kalax.0009s0250, Kalax.0009s0255,
Kalax.0009s0282, Kalax.0009s0283, Kalax.0010s0047, Kalax.0010s0048, Kalax.0010s0059, Kalax.0010s0216, Kalax.0010s0275, Kalax.0011s0188, Kalax.0012s0064, Kalax.0012s0081, Kalax.0012s0098, Kalax.0013s0089, Kalax.0013s0094, Kalax.0013s0157, Kalax.0013s0158, Kalax.0014s0104, Kalax.0015s0053, Kalax.0016s0144, Kalax.0016s0150, Kalax.0017s0093, Kalax.0017s0217, Kalax.0018s0091, Kalax.0018s0109, Kalax.0018s0127, Kalax.0020s0029,
Kalax.0020s0044, Kalax.0020s0115, Kalax.0020s0116, Kalax.0020s0188, Kalax.0020s0191, Kalax.0021s0034, Kalax.0021s0064, Kalax.0021s0079, Kalax.0021s0085, Kalax.0021s0112, Kalax.0021s0121, Kalax.0022s0121, Kalax.0022s0175, Kalax.0022s0199, Kalax.0023s0144, Kalax.0023s0168, Kalax.0024s0143, Kalax.0025s0093, Kalax.0025s0119, Kalax.0027s0002, Kalax.0027s0045, Kalax.0027s0106, Kalax.0028s0149, Kalax.0028s0163, Kalax.0028s0176,
Kalax.0028s0191, Kalax.0029s0098, Kalax.0030s0133, Kalax.0031s0003, Kalax.0031s0041, Kalax.0031s0047, Kalax.0031s0112, Kalax.0033s0051, Kalax.0033s0074, Kalax.0033s0102, Kalax.0033s0121, Kalax.0033s0153, Kalax.0034s0003, Kalax.0034s0039, Kalax.0034s0046, Kalax.0034s0080, Kalax.0034s0174, Kalax.0035s0023, Kalax.0035s0076, Kalax.0036s0034, Kalax.0036s0062, Kalax.0037s0086, Kalax.0037s0136, Kalax.0037s0154, Kalax.0038s0094,
Kalax.0038s0108, Kalax.0038s0183, Kalax.0039s0049, Kalax.0039s0095, Kalax.0040s0024, Kalax.0040s0040, Kalax.0040s0053, Kalax.0040s0099, Kalax.0041s0037, Kalax.0041s0066, Kalax.0041s0105, Kalax.0043s0097, Kalax.0044s0016, Kalax.0044s0027, Kalax.0044s0124, Kalax.0045s0101, Kalax.0046s0023, Kalax.0047s0051, Kalax.0047s0116, Kalax.0049s0016, Kalax.0049s0053, Kalax.0049s0108, Kalax.0049s0121, Kalax.0049s0149, Kalax.0049s0150,
Kalax.0050s0010, Kalax.0051s0029, Kalax.0051s0050, Kalax.0051s0061, Kalax.0052s0012, Kalax.0052s0034, Kalax.0053s0016, Kalax.0053s0084, Kalax.0054s0006, Kalax.0054s0020, Kalax.0054s0034, Kalax.0054s0061, Kalax.0054s0101, Kalax.0055s0097, Kalax.0056s0116, Kalax.0056s0141, Kalax.0057s0085, Kalax.0057s0133, Kalax.0058s0096, Kalax.0059s0010, Kalax.0060s0067, Kalax.0060s0068, Kalax.0060s0132, Kalax.0061s0110, Kalax.0061s0128,
Kalax.0061s0144, Kalax.0062s0036, Kalax.0062s0064, Kalax.0063s0084, Kalax.0064s0098, Kalax.0064s0099, Kalax.0065s0016, Kalax.0065s0020, Kalax.0065s0075, Kalax.0065s0090, Kalax.0065s0094, Kalax.0066s0005, Kalax.0068s0016, Kalax.0069s0031, Kalax.0069s0074, Kalax.0069s0093, Kalax.0070s0010, Kalax.0070s0075, Kalax.0073s0022, Kalax.0074s0016, Kalax.0074s0018, Kalax.0074s0049, Kalax.0074s0052, Kalax.0074s0059, Kalax.0075s0034,
Kalax.0076s0042, Kalax.0076s0050, Kalax.0077s0029, Kalax.0078s0028, Kalax.0079s0064, Kalax.0079s0068, Kalax.0080s0037, Kalax.0080s0064, Kalax.0081s0108, Kalax.0082s0018, Kalax.0082s0071, Kalax.0082s0089, Kalax.0083s0009, Kalax.0083s0033, Kalax.0084s0060, Kalax.0084s0065, Kalax.0085s0029, Kalax.0085s0030, Kalax.0086s0016, Kalax.0086s0076, Kalax.0087s0026, Kalax.0088s0038, Kalax.0089s0047, Kalax.0089s0072, Kalax.0091s0069,
Kalax.0091s0085, Kalax.0092s0032, Kalax.0093s0025, Kalax.0093s0027, Kalax.0093s0041, Kalax.0093s0069, Kalax.0093s0072, Kalax.0094s0038, Kalax.0095s0012, Kalax.0095s0013, Kalax.0097s0001, Kalax.0097s0078, Kalax.0098s0003, Kalax.0098s0018, Kalax.0100s0078, Kalax.0101s0044, Kalax.0102s0042, Kalax.0102s0094, Kalax.0103s0088, Kalax.0104s0004, Kalax.0105s0061, Kalax.0107s0062, Kalax.0107s0069, Kalax.0108s0006, Kalax.0108s0061,
Kalax.0108s0062, Kalax.0108s0065, Kalax.0108s0068, Kalax.0109s0008, Kalax.0109s0057, Kalax.0109s0067, Kalax.0109s0078, Kalax.0109s0087, Kalax.0110s0041, Kalax.0112s0013, Kalax.0112s0016, Kalax.0113s0014, Kalax.0114s0061, Kalax.0115s0021, Kalax.0115s0055, Kalax.0116s0034, Kalax.0116s0037, Kalax.0116s0054, Kalax.0117s0019, Kalax.0117s0026, Kalax.0118s0059, Kalax.0118s0068, Kalax.0119s0065, Kalax.0120s0047, Kalax.0122s0015,
Kalax.0122s0022, Kalax.0124s0063, Kalax.0126s0031, Kalax.0126s0068, Kalax.0127s0040, Kalax.0127s0077, Kalax.0128s0022, Kalax.0129s0013, Kalax.0129s0067, Kalax.0130s0072, Kalax.0130s0087, Kalax.0131s0055, Kalax.0131s0068, Kalax.0132s0013, Kalax.0132s0019, Kalax.0132s0020, Kalax.0132s0032, Kalax.0135s0051, Kalax.0136s0012, Kalax.0136s0014, Kalax.0136s0037, Kalax.0136s0077, Kalax.0137s0013, Kalax.0137s0016, Kalax.0137s0022,
Kalax.0138s0030, Kalax.0138s0039, Kalax.0140s0014, Kalax.0143s0050, Kalax.0145s0002, Kalax.0146s0033, Kalax.0147s0014, Kalax.0147s0062, Kalax.0147s0067, Kalax.0153s0054, Kalax.0156s0047, Kalax.0158s0078, Kalax.0159s0058, Kalax.0159s0071, Kalax.0160s0033, Kalax.0160s0045, Kalax.0160s0047, Kalax.0163s0024, Kalax.0163s0055, Kalax.0164s0063, Kalax.0164s0092, Kalax.0165s0059, Kalax.0166s0012, Kalax.0166s0056, Kalax.0166s0074,
Kalax.0166s0075, Kalax.0169s0005, Kalax.0170s0032, Kalax.0171s0034, Kalax.0172s0004, Kalax.0172s0070, Kalax.0174s0010, Kalax.0177s0018, Kalax.0178s0034, Kalax.0179s0027, Kalax.0179s0039, Kalax.0180s0041, Kalax.0181s0080, Kalax.0182s0082, Kalax.0185s0027, Kalax.0186s0015, Kalax.0186s0017, Kalax.0186s0033, Kalax.0186s0035, Kalax.0186s0048, Kalax.0188s0037, Kalax.0189s0038, Kalax.0190s0029, Kalax.0190s0032, Kalax.0193s0069,
Kalax.0195s0043, Kalax.0196s0012, Kalax.0196s0047, Kalax.0198s0044, Kalax.0201s0047, Kalax.0205s0001, Kalax.0205s0037, Kalax.0211s0023, Kalax.0213s0056, Kalax.0214s0011, Kalax.0214s0012, Kalax.0214s0029, Kalax.0215s0042, Kalax.0217s0033, Kalax.0219s0036, Kalax.0219s0037, Kalax.0219s0042, Kalax.0220s0041, Kalax.0222s0035, Kalax.0226s0025, Kalax.0226s0026, Kalax.0226s0027, Kalax.0229s0025, Kalax.0229s0041, Kalax.0234s0001,
Kalax.0235s0014, Kalax.0236s0041, Kalax.0237s0042, Kalax.0238s0032, Kalax.0238s0052, Kalax.0243s0033, Kalax.0244s0014, Kalax.0244s0015, Kalax.0244s0016, Kalax.0247s0006, Kalax.0248s0043, Kalax.0248s0044, Kalax.0248s0065, Kalax.0253s0007, Kalax.0254s0006, Kalax.0255s0031, Kalax.0260s0038, Kalax.0261s0030, Kalax.0262s0025, Kalax.0262s0026, Kalax.0262s0049, Kalax.0263s0051, Kalax.0265s0003, Kalax.0265s0026, Kalax.0267s0066,
Kalax.0268s0046, Kalax.0270s0041, Kalax.0270s0045, Kalax.0274s0003, Kalax.0275s0006, Kalax.0276s0015, Kalax.0277s0050, Kalax.0278s0016, Kalax.0278s0029, Kalax.0281s0007, Kalax.0281s0010, Kalax.0281s0036, Kalax.0284s0029, Kalax.0287s0031, Kalax.0293s0021, Kalax.0294s0022, Kalax.0296s0007, Kalax.0298s0021, Kalax.0298s0049, Kalax.0303s0012, Kalax.0303s0045, Kalax.0304s0031, Kalax.0307s0037, Kalax.0309s0002, Kalax.0309s0012,
Kalax.0312s0024, Kalax.0313s0032, Kalax.0319s0024, Kalax.0319s0028, Kalax.0320s0012, Kalax.0321s0012, Kalax.0321s0045, Kalax.0322s0020, Kalax.0322s0021, Kalax.0322s0040, Kalax.0322s0043, Kalax.0322s0054, Kalax.0323s0009, Kalax.0323s0028, Kalax.0327s0054, Kalax.0328s0022, Kalax.0329s0037, Kalax.0331s0035, Kalax.0331s0036, Kalax.0332s0027, Kalax.0333s0047, Kalax.0334s0028, Kalax.0337s0002, Kalax.0337s0013, Kalax.0340s0005,
Kalax.0340s0011, Kalax.0344s0011, Kalax.0345s0012, Kalax.0347s0001, Kalax.0347s0002, Kalax.0348s0005, Kalax.0350s0004, Kalax.0350s0007, Kalax.0353s0015, Kalax.0361s0020, Kalax.0363s0006, Kalax.0364s0036, Kalax.0367s0027, Kalax.0371s0059, Kalax.0372s0035, Kalax.0374s0006, Kalax.0375s0031, Kalax.0375s0043, Kalax.0376s0021, Kalax.0378s0012, Kalax.0379s0031, Kalax.0380s0035, Kalax.0382s0033, Kalax.0387s0016, Kalax.0388s0040,
Kalax.0392s0018, Kalax.0392s0019, Kalax.0393s0015, Kalax.0398s0013, Kalax.0399s0012, Kalax.0400s0023, Kalax.0403s0031, Kalax.0409s0029, Kalax.0410s0015, Kalax.0415s0013, Kalax.0416s0015, Kalax.0416s0026, Kalax.0416s0030, Kalax.0417s0032, Kalax.0417s0038, Kalax.0420s0035, Kalax.0423s0006, Kalax.0423s0021, Kalax.0425s0001, Kalax.0425s0032, Kalax.0426s0035, Kalax.0427s0017, Kalax.0429s0030, Kalax.0430s0025, Kalax.0434s0007,
Kalax.0434s0008, Kalax.0435s0022, Kalax.0436s0010, Kalax.0436s0014, Kalax.0438s0039, Kalax.0439s0045, Kalax.0440s0022, Kalax.0441s0019, Kalax.0442s0006, Kalax.0442s0019, Kalax.0444s0021, Kalax.0445s0040, Kalax.0448s0026, Kalax.0448s0031, Kalax.0449s0015, Kalax.0449s0016, Kalax.0449s0019, Kalax.0450s0007, Kalax.0451s0025, Kalax.0453s0026, Kalax.0455s0002, Kalax.0456s0008, Kalax.0457s0029, Kalax.0458s0005, Kalax.0459s0023,
Kalax.0460s0007, Kalax.0460s0023, Kalax.0463s0010, Kalax.0465s0027, Kalax.0475s0006, Kalax.0477s0010, Kalax.0479s0012, Kalax.0479s0016, Kalax.0483s0018, Kalax.0484s0018, Kalax.0487s0010, Kalax.0489s0006, Kalax.0489s0011, Kalax.0492s0027, Kalax.0493s0013, Kalax.0493s0045, Kalax.0493s0050, Kalax.0494s0027, Kalax.0495s0018, Kalax.0497s0025, Kalax.0500s0005, Kalax.0501s0007, Kalax.0501s0016, Kalax.0506s0018, Kalax.0509s0008,
Kalax.0510s0007, Kalax.0510s0036, Kalax.0512s0009, Kalax.0512s0027, Kalax.0514s0029, Kalax.0516s0012, Kalax.0518s0007, Kalax.0519s0011, Kalax.0521s0018, Kalax.0522s0005, Kalax.0522s0013, Kalax.0522s0030, Kalax.0522s0036, Kalax.0523s0015, Kalax.0526s0024, Kalax.0528s0013, Kalax.0532s0018, Kalax.0533s0003, Kalax.0534s0013, Kalax.0539s0026, Kalax.0543s0036, Kalax.0548s0008, Kalax.0549s0016, Kalax.0550s0031, Kalax.0551s0017,
Kalax.0554s0021, Kalax.0557s0003, Kalax.0562s0013, Kalax.0565s0003, Kalax.0565s0022, Kalax.0566s0005, Kalax.0567s0013, Kalax.0571s0003, Kalax.0576s0007, Kalax.0578s0008, Kalax.0581s0015, Kalax.0584s0008, Kalax.0588s0017, Kalax.0589s0011, Kalax.0594s0007, Kalax.0596s0002, Kalax.0598s0024, Kalax.0599s0005, Kalax.0601s0002, Kalax.0601s0011, Kalax.0603s0024, Kalax.0605s0003, Kalax.0607s0007, Kalax.0607s0017, Kalax.0611s0001,
Kalax.0611s0016, Kalax.0611s0017, Kalax.0612s0009, Kalax.0613s0002, Kalax.0614s0027, Kalax.0615s0009, Kalax.0629s0002, Kalax.0632s0001, Kalax.0636s0023, Kalax.0640s0011, Kalax.0641s0004, Kalax.0645s0002, Kalax.0646s0027, Kalax.0654s0023, Kalax.0661s0001, Kalax.0662s0015, Kalax.0662s0017, Kalax.0664s0011, Kalax.0666s0020, Kalax.0677s0011, Kalax.0682s0019, Kalax.0685s0003, Kalax.0685s0004, Kalax.0699s0005, Kalax.0701s0014,
Kalax.0707s0017, Kalax.0709s0024, Kalax.0726s0008, Kalax.0726s0015, Kalax.0735s0011, Kalax.0735s0022, Kalax.0745s0002, Kalax.0746s0010, Kalax.0749s0015, Kalax.0751s0010, Kalax.0757s0020, Kalax.0763s0010, Kalax.0773s0025, Kalax.0776s0008, Kalax.0776s0018, Kalax.0782s0001, Kalax.0785s0025, Kalax.0793s0015, Kalax.0801s0018, Kalax.0803s0023, Kalax.0805s0010, Kalax.0807s0008, Kalax.0808s0012, Kalax.0814s0006, Kalax.0826s0014,
Kalax.0828s0009, Kalax.0828s0016, Kalax.0831s0009, Kalax.0831s0018, Kalax.0834s0001, Kalax.0835s0003, Kalax.0842s0001, Kalax.0854s0002, Kalax.0863s0010, Kalax.0863s0013, Kalax.0863s0016, Kalax.0866s0006, Kalax.0866s0007, Kalax.0871s0002, Kalax.0875s0018, Kalax.0876s0002, Kalax.0877s0006, Kalax.0880s0006, Kalax.0895s0010, Kalax.0898s0009, Kalax.0903s0012, Kalax.0906s0003, Kalax.0922s0010, Kalax.0927s0001, Kalax.0928s0018,
Kalax.0933s0007, Kalax.0933s0012, Kalax.0942s0004, Kalax.0942s0006, Kalax.0944s0008, Kalax.0949s0010, Kalax.0951s0001, Kalax.0962s0011, Kalax.0965s0004, Kalax.0972s0003, Kalax.0975s0006, Kalax.0978s0007, Kalax.0985s0010, Kalax.0987s0010, Kalax.0997s0007, Kalax.1002s0011, Kalax.1008s0012, Kalax.1018s0009, Kalax.1019s0006, Kalax.1026s0005, Kalax.1027s0005, Kalax.1031s0019, Kalax.1034s0003, Kalax.1044s0001, Kalax.1044s0010,
Kalax.1049s0001, Kalax.1049s0010, Kalax.1066s0003, Kalax.1066s0006, Kalax.1066s0007, Kalax.1071s0002, Kalax.1075s0009, Kalax.1081s0004, Kalax.1091s0007, Kalax.1095s0005, Kalax.1111s0004, Kalax.1116s0003, Kalax.1118s0005, Kalax.1130s0006, Kalax.1132s0006, Kalax.1138s0007, Kalax.1140s0006, Kalax.1141s0003, Kalax.1143s0010, Kalax.1155s0006, Kalax.1190s0002, Kalax.1204s0005, Kalax.1211s0002, Kalax.1218s0007, Kalax.1218s0009,
Kalax.1236s0010, Kalax.1247s0004, Kalax.1250s0006, Kalax.1253s0004, Kalax.1261s0011, Kalax.1269s0009, Kalax.1273s0003, Kalax.1276s0004, Kalax.1300s0002, Kalax.1300s0008, Kalax.1316s0001, Kalax.1317s0001, Kalax.1319s0003, Kalax.1335s0005, Kalax.1374s0005, Kalax.1390s0003, Kalax.1416s0002, Kalax.1433s0007, Kalax.1440s0002, Kalax.1442s0006, Kalax.1468s0003, Kalax.1501s0001, Kalax.1531s0005, Kalax.1537s0004, Kalax.1574s0003,
Kalax.1580s0003, Kalax.1621s0001, Kalax.1624s0001, Kalax.1626s0001, Kalax.1741s0002, Kalax.1790s0001, Kalax.1951s0001, Kalax.2117s0002, Kalax.2155s0002, Kalax.2179s0001, Kalax.2454s0001
